One subsystem of EMBL GEMs Aminobacter aminovorans KCTC 2477, a genome-scale metabolic model of Aminobacter aminovorans KCTC 2477: 14 reactions and 2 genes.
The model file names no subsystems; reactions are grouped by the subsystem or pathway that their identifiers have in BiGG, VMH, KEGG or MetaCyc, so a group may be only a fragment of its pathway.

1. DPHAPC100
   CoA + C10:0-Medium-chain length Polyhydroxyalkanoate. => (R)-Hydroxydecanoyl-CoA + Medium-chain length Polyhydroxyalkanoate growing.  (cytosol)
   Genes: WP_083948607.1

2. PHAPC100
   (R)-Hydroxydecanoyl-CoA + Medium-chain length Polyhydroxyalkanoate growing. => CoA + C10:0-Medium-chain length Polyhydroxyalkanoate.  (cytosol)
   Genes: WP_067961699.1

3. PHAPC120
   (R)-3-Hydroxydodecanoyl-CoA + Medium-chain length Polyhydroxyalkanoate growing. => CoA + C12:0-Medium-chain length Polyhydroxyalkanoate.  (cytosol)
   Genes: WP_067961699.1

4. DPHAPC120
   CoA + C12:0-Medium-chain length Polyhydroxyalkanoate. => (R)-3-Hydroxydodecanoyl-CoA + Medium-chain length Polyhydroxyalkanoate growing.  (cytosol)
   Genes: WP_083948607.1

5. PHAPC121
   (R)-Hydroxydodecanoyl-5-en-CoA + Medium-chain length Polyhydroxyalkanoate growing. => CoA + C12:1-Medium-chain length Polyhydroxyalkanoate.  (cytosol)
   Genes: WP_067961699.1

6. DPHAPC121
   CoA + C12:1-Medium-chain length Polyhydroxyalkanoate. => (R)-Hydroxydodecanoyl-5-en-CoA + Medium-chain length Polyhydroxyalkanoate growing.  (cytosol)
   Genes: WP_083948607.1

7. PHAPC140
   (R)-3-hydroxytetradecanoyl-coa + Medium-chain length Polyhydroxyalkanoate growing. => CoA + C14:0-Medium-chain length Polyhydroxyalkanoate.  (cytosol)
   Genes: WP_067961699.1

8. DPHAPC140
   CoA + C14:0-Medium-chain length Polyhydroxyalkanoate. => (R)-3-hydroxytetradecanoyl-coa + Medium-chain length Polyhydroxyalkanoate growing.  (cytosol)
   Genes: WP_083948607.1

9. PHAPC141
   (R)-3-hydroxy-cis-myristol-7-eoyl-CoA + Medium-chain length Polyhydroxyalkanoate growing. => CoA + C14:1-Medium-chain length Polyhydroxyalkanoate.  (cytosol)
   Genes: WP_067961699.1

10. DPHAPC141
   CoA + C14:1-Medium-chain length Polyhydroxyalkanoate. => (R)-3-hydroxy-cis-myristol-7-eoyl-CoA + Medium-chain length Polyhydroxyalkanoate growing.  (cytosol)
   Genes: WP_083948607.1

11. PHAPC60
   (R)-Hydroxyhexanoyl-CoA + Medium-chain length Polyhydroxyalkanoate growing. => CoA + C6:0-Medium-chain length Polyhydroxyalkanoate  (cytosol)
   Genes: WP_067961699.1

12. DPHAPC60
   CoA + C6:0-Medium-chain length Polyhydroxyalkanoate => (R)-Hydroxyhexanoyl-CoA + Medium-chain length Polyhydroxyalkanoate growing.  (cytosol)
   Genes: WP_083948607.1

13. PHAPC80
   (R)-Hydroxyoctanoyl-CoA + Medium-chain length Polyhydroxyalkanoate growing. => CoA + C8:0-Medium-chain length Polyhydroxyalkanoate.  (cytosol)
   Genes: WP_067961699.1

14. DPHAPC80
   CoA + C8:0-Medium-chain length Polyhydroxyalkanoate. => (R)-Hydroxyoctanoyl-CoA + Medium-chain length Polyhydroxyalkanoate growing.  (cytosol)
   Genes: WP_083948607.1

Subsystem: PHAs Metabolism